Purine nucleotide biosynthesis in Serratia ficaria

Class: Purine metabolism. Proteins placed by automatic annotation (unreviewed entries).

Other members. Genes: purR_1 (SAMEA4384070_02262, A0A240BYU7)
